Dimethylallyl diphosphate biosynthesis in Chitinophaga oryziterrae

Class: Isoprenoid biosynthesis. Proteins placed by automatic annotation (unreviewed entries).

Other members. Genes: GO495_16035 (A0A6N8JDA8)
